Cell cycle organisation > organelle division > mitochondrion and peroxisome division > peroxisomal fission factor (PEX11)
Brassica napus, MapMan bin assignment (PLAZA 5.0)

Identifier: 13.6.2.5
Parent bin: Cell cycle organisation > organelle division > mitochondrion and peroxisome division

Genes assigned to this bin (17):
A03p25350, A04p01280, A04p34000, A05p05720, A05p21390, A06p20230, A07p25290, A08p05440, C03p30260, C03p71570, C04p06650, C04p31630, C04p71800, C05p35980, C06p27050, C08p05980, C08p53880
